AGORA2 Helicobacter fennelliae MRY12 0050: Vitamin B2 metabolism
Organism: Helicobacter fennelliae MRY12 0050
10 reactions and 8 genes.
Reactions are grouped by the subsystem they have in other AGORA2 strains.

1. 3,4-Dihydroxy-2-butanone-4-phosphate synthase, EC 4.1.99.12
   D-ribulose 5-phosphate(2-) -> 3,4-dihydroxy-2-butanone 4-phosphate + Formate + H+  (cytoplasm)
   Genes: (HFN_RS06710 or HFN_RS05085) and HFN_RS05085

2. riboflavin synthase, EC 2.5.1.9
   4-(1-D-Ribitylamino)-5-aminouracil + 3,4-dihydroxy-2-butanone 4-phosphate -> 6,7-Dimethyl-8-(1-D-ribityl)lumazine + 2 H2O + phosphate  (cytoplasm)
   Genes: HFN_RS01915

3. riboflavin synthase, EC 2.5.1.9
   2 6,7-Dimethyl-8-(1-D-ribityl)lumazine -> 4-(1-D-Ribitylamino)-5-aminouracil + Riboflavin  (cytoplasm)
   Genes: HFN_RS07705

4. Riboflavin Kinase, EC 2.7.1.26
   ATP + Riboflavin -> ADP + FMN + H+  (cytoplasm)
   Genes: HFN_RS08900 and HFN_RS08900

5. FMN Adenylyltransferase, EC 2.7.7.2
   ATP + FMN + H+ -> FAD + Diphosphate  (cytoplasm)
   Genes: HFN_RS08900 and HFN_RS08900

6. Ferroxidase, EC 1.16.3.1
   4 Fe2+ + 4 H+ + O2 -> 4 Fe3+ + 2 H2O  (cytoplasm)
   Genes: HFN_RS08745

7. GTP cyclohydrolase II, EC 3.5.4.25
   GTP + 3 H2O -> 2,5-Diamino-6-hydroxy-4-(5-phosphoribosylamino)-pyrimidine + Formate + 2 H+ + Diphosphate  (cytoplasm)
   Genes: HFN_RS06710 or HFN_RS05085

8. diaminohydroxyphosphoribosylaminopyrimidine deaminase, EC 3.5.4.26
   2,5-Diamino-6-hydroxy-4-(5-phosphoribosylamino)-pyrimidine + H2O + H+ -> 5-Amino-6-(5-phosphoribosylamino)uracil + Ammonium  (cytoplasm)
   Genes: HFN_RS04235 and HFN_RS04235

9. 5-amino-6-(5-phosphoribosylamino)uracil reductase, EC 1.1.1.193
   5-Amino-6-(5-phosphoribosylamino)uracil + H+ + NADPH -> 5-Amino-6-(5-phosphoribitylamino)uracil + NADP+  (cytoplasm)
   Genes: HFN_RS04235

10. GTP diphosphokinase, EC 2.7.6.5
   ATP + GTP -> AMP + Guanosine 3-diphosphate 5-triphosphate + H+  (cytoplasm)
   Genes: HFN_RS08815

Genes: HFN_RS04235, HFN_RS06710, HFN_RS05085, HFN_RS08745, HFN_RS08900, HFN_RS08815, HFN_RS01915, HFN_RS07705